Pyrimidine salvage in Mucilaginibacter gotjawali SA3-7

Genome GCF_002355435.1 (Bacteroidota); 9 of 11 orthologous groups present.

- Cdd, Cytidine deaminase (COG0295; EC 3.5.4.5): MgSA37_RS04475 (WP_096350042.1, 162 aa)
- SsnA, Cytosine deaminase (COG0402; EC 3.5.4.1): MgSA37_RS21125 (WP_096354770.1, 389 aa), MgSA37_RS26325 (WP_096356592.1, 385 aa)
- PyrR, Uracil phosphoribosyltransferase (COG2065; EC 2.4.2.9): MgSA37_RS07090 (WP_096350762.1, 169 aa), MgSA37_RS07330 (WP_096350847.1, 181 aa)
- Udk, Uridine kinase (COG0572; EC 2.7.1.48): MgSA37_RS14110 (WP_096352770.1, 211 aa)
- DeoA, Thymidine phosphorylase (COG0213; EC 2.4.2.4): MgSA37_RS00180 (WP_096349268.1, 402 aa)
- NrdB, Ribonucleotide reductase beta subunit (COG0208; EC 1.17.4.1): MgSA37_RS20005 (WP_096354426.1, 322 aa)
- NrdA, Ribonucleotide reductase alpha subunit (COG0209; EC 1.17.4.1): MgSA37_RS20000 (WP_096354424.1, 792 aa), MgSA37_RS25855 (WP_096356425.1, 1113 aa)
- Tdk, Thymidine kinase (COG1435; EC 2.7.1.21): MgSA37_RS19810 (WP_096354374.1, 193 aa)
- URH1, Pyrimidine-specific ribonucleoside hydrolase (COG1957; EC 3.2.2.8): MgSA37_RS08780 (WP_096351289.1, 335 aa)
Not found in this genome: Upp (COG0035), Udp (COG2820)
